Penicillin and cephalosporin biosynthesis - Tsukamurella paurometabola
KEGG pathway tpr00311
Organism: Tsukamurella paurometabola (Prokaryotes > Bacteria > Actinomycetota > Tsukamurella)
The steps and any description are KEGG's general ones. This genome's genes are matched to them by orthology.
Class: Metabolism > Biosynthesis of other secondary metabolites

Penicillins (Penams) and cephalosporins (cephems) are beta-lactam antibiotics containing 6-aminopenicillanate (6-APA) and 7-aminocephalosporanate (7-ACA) nuclei, respectively. 6-APA and 7-ACA are key intermediates for a variety of semisynthetic penicillin and cephalosporin derivatives. Penicillins are produced only by fungi, while cephalosporins (including cephamycins) are produced by fungi and bacteria. Both antibiotics are synthesized from L-2-aminoadipate, L-cysteine and L-valine through a common pathway. It starts with the condensation of these three amino acids by the non-ribosomal peptide synthetase to form the tripeptide delta-(L-2-aminoadipyl)-L-cysteinyl-D-valine (ACV). The linear ACV tripeptide is then converted to bicyclic isopenicillin N by isopenicillin N synthase, in which the beta-lactam ring is formed. Isopenicillin N is the branch point of penicillin and cephalosporin pathways.

## Reactions
Cephalosporin C => (7R)-7-(5-Carboxy-5-oxopentanoyl)aminocephalosporinate. Cephalosporin C + H2O + Oxygen <=> (7R)-7-(5-Carboxy-5-oxopentanoyl)aminocephalosporinate + Ammonia + Hydrogen peroxide (R07400, EC 1.4.3.3). Catalysed by D-amino-acid oxidase: Tpau_3499.
Penicillin => Penicilloic acid. Penicillin + H2O <=> Penicilloic acid (R06363, EC 3.5.2.6). Catalysed by beta-lactamase class A: Tpau_3972.
